Calvin cycle in Rhodovulum kholense

Class: Carbohydrate biosynthesis. Proteins placed by automatic annotation (unreviewed entries).

Member: fructose-bisphosphate aldolase (EC 4.1.2.13). Genes: C8N38_11062 (A0A8E2VI35)
  beta-D-fructose 1,6-bisphosphate = D-glyceraldehyde 3-phosphate + dihydroxyacetone phosphate [RHEA:14729]
